Aory_draft (panAsp-GEM): Galactose/Galactitol metabolism
Organism: Aspergillus oryzae
28 reactions and 24 genes.

1. Phosphoglucomutase, EC 5.4.2.2
   alpha-D-glucose 6-phosphate <=> alpha-D-glucose 1-phosphate  (cytosol)
   Genes: AO090010000340

2. UDP glucose pyrophosphorylase, EC 2.7.7.9
   alpha-D-glucose 1-phosphate + UTP <=> diphosphate + UDP-glucose  (cytosol)
   Genes: AO090011000611

3. UDP-glucose 4-epimerase, EC 5.1.3.2
   UDP-D-galactose <=> UDP-glucose  (cytosol)
   Genes: AO090102000033

4. UDP-glucose 4-epimerase, EC 5.1.3.2
   UDP-D-galactose <=> UDP-glucose  (cytosol)
   Genes: AO090120000294

5. UDP-glucose 4-epimerase, EC 5.1.3.2
   UDP-D-galactose <=> UDP-glucose  (cytosol)
   Genes: AO090001000694

6. UTP-galactose-1-phosphate uridylyltransferase, EC 2.7.7.12
   alpha-D-galactose 1-phosphate + UDP-glucose <=> alpha-D-glucose 1-phosphate + UDP-D-galactose  (cytosol)
   Genes: AO090120000075

7. Phosphoglucomutase, EC 5.4.2.2
   alpha-D-glucose 6-phosphate <=> alpha-D-glucose 1-phosphate  (cytosol)
   Genes: AO090011000368

8. Phosphoglucomutase, EC 5.4.2.2
   alpha-D-glucose 6-phosphate <=> alpha-D-glucose 1-phosphate  (cytosol)
   Genes: AO090020000231

9. UTP-galactose-1-phosphate uridylyltransferase, EC 2.7.7.10
   alpha-D-galactose 1-phosphate + UTP <=> diphosphate + UDP-D-galactose  (cytosol)
   Genes: AO090120000075

10. Alpha-galactosidase, EC 3.2.1.22
   H2O + melibiose => D-galactose + alpha-D-glucose  (cytosol)
   Genes: AO090010000161

11. Aldehyde reductase, EC 1.1.1.21
   D-galactose + NADPH <=> galactitol + NADP(+)  (cytosol)
   Genes: AO090001000481

12. Aldehyde reductase, EC 1.1.1.21
   D-galactose + NADPH <=> galactitol + NADP(+)  (cytosol)
   Genes: AO090003000798

13. Xylose reductase, EC 1.1.1.21
   D-galactose + NADPH <=> galactitol + NADP(+)  (cytosol)
   Genes: AO090103000232

14. Aldehyde reductase, EC 1.1.1.21
   D-galactose + NADPH <=> galactitol + NADP(+)  (cytosol)
   Genes: AO090003000211

15. Galactokinase, EC 2.7.1.6
   ATP + D-galactose => ADP + alpha-D-galactose 1-phosphate  (cytosol)
   Genes: AO090020000680

16. Galactose oxidase, EC 1.1.3.9
   D-galactose + oxygen => D-galactonate + hydrogen peroxide  (cytosol)
   Genes: AO090011000116

17. Galactose oxidase, EC 1.1.3.9
   D-galactose + oxygen => D-galactonate + hydrogen peroxide  (cytosol)
   Genes: AO090010000208

18. Alpha-galactosidase, EC 3.2.1.22
   H2O + melibiose => D-galactose + alpha-D-glucose  (cytosol)
   Genes: AO090010000487

19. Beta-fructofuranosidase, EC 3.2.1.26
   H2O + sucrose => D-fructose + alpha-D-glucose  (extracellular space)
   Genes: AO090023000537

20. Beta-fructofuranosidase, EC 3.2.1.26
   H2O + raffinose => D-fructose + melibiose  (extracellular space)
   Genes: AO090023000537

21. Alpha-galactosidase, EC 3.2.1.22
   H2O + melibiose => D-galactose + alpha-D-glucose  (extracellular space)
   Genes: AO090038000471

22. Alpha-galactosidase, EC 3.2.1.22
   H2O + melibiose => D-galactose + alpha-D-glucose  (extracellular space)
   Genes: AO090011000620

23. Alpha-galactosidase, EC 3.2.1.22
   H2O + melibiose => D-galactose + alpha-D-glucose  (extracellular space)
   Genes: AO090023000123

24. Tagatose kinase, EC 2.7.1.101
   ATP + tagatose <=> ADP + tagatose 6-phosphate  (cytosol)

25. Phosphofructokinase, EC 2.7.1.11
   ATP + tagatose 6-phosphate <=> ADP + D-tagatofuranose 1,6-bisphosphate  (cytosol)
   Genes: AO090009000702

26. Tagatose-bisphosphate aldolase, EC 4.1.2.40
   D-tagatofuranose 1,6-bisphosphate <=> D-glyceraldehyde 3-phosphate + glycerone phosphate  (cytosol)
   Genes: AO090003000208

27. Tagatose-bisphosphate aldolase, EC 4.1.2.40
   D-tagatofuranose 1,6-bisphosphate <=> D-glyceraldehyde 3-phosphate + glycerone phosphate  (cytosol)
   Genes: AO090001000549

28. Tagatose-bisphosphate aldolase, EC 4.1.2.40
   D-tagatofuranose 1,6-bisphosphate <=> D-glyceraldehyde 3-phosphate + glycerone phosphate  (cytosol)
   Genes: AO090003000208